L-histidine biosynthesis in Brachybacterium aquaticum

Class: Amino-acid biosynthesis. Proteins placed by automatic annotation (unreviewed entries).

Sub-pathway: L-histidine from 5-phospho-alpha-D-ribose 1-diphosphate
Step 1 of 9: ATP phosphoribosyltransferase (EC 2.4.2.17). Genes: hisG (HNR70_001245, A0A841ADS1)
  1-(5-phospho-beta-D-ribosyl)-ATP + diphosphate = 5-phospho-alpha-D-ribose 1-diphosphate + ATP [RHEA:18473]
Step 2 of 9: phosphoribosyl-ATP diphosphatase (EC 3.6.1.31). Genes: hisE (HNR70_001244, A0A841ACS4)
  1-(5-phospho-beta-D-ribosyl)-ATP + H2O = 1-(5-phospho-beta-D-ribosyl)-5'-AMP + diphosphate + H(+) [RHEA:22828]
Step 3 of 9: phosphoribosyl-AMP cyclohydrolase (EC 3.5.4.19); phosphoribosyl-ATP diphosphatase (EC 3.6.1.31). Genes: hisI (HNR70_001371, A0A841AEP5)
  1-(5-phospho-beta-D-ribosyl)-5'-AMP + H2O = 1-(5-phospho-beta-D-ribosyl)-5-[(5-phospho-beta-D-ribosylamino)methylideneamino]imidazole-4-carboxamide [RHEA:20049]
  1-(5-phospho-beta-D-ribosyl)-ATP + H2O = 1-(5-phospho-beta-D-ribosyl)-5'-AMP + diphosphate + H(+) [RHEA:22828]
Step 4 of 9: 1-(5-phosphoribosyl)-5-[(5-phosphoribosylamino)methylideneamino]imidazole-4-carboxamide isomerase (EC 5.3.1.16). Genes: hisA (HNR70_000631, A0A841ACI1)
  1-(5-phospho-beta-D-ribosyl)-5-[(5-phospho-beta-D-ribosylamino)methylideneamino]imidazole-4-carboxamide = 5-[(5-phospho-1-deoxy-D-ribulos-1-ylimino)methylamino]-1-(5-phospho-beta-D-ribosyl)imidazole-4-carboxamide [RHEA:15469]
Step 5 of 9: imidazole glycerol-phosphate synthase (EC 4.3.2.10). Genes: hisF (HNR70_001421, A0A841AEU7)
  5-[(5-phospho-1-deoxy-D-ribulos-1-ylimino)methylamino]-1-(5-phospho-beta-D-ribosyl)imidazole-4-carboxamide + L-glutamine = D-erythro-1-(imidazol-4-yl)glycerol 3-phosphate + 5-amino-1-(5-phospho-beta-D-ribosyl)imidazole-4-carboxamide + L-glutamate + H(+) [RHEA:24793]
Step 5 of 9: imidazole glycerol-phosphate synthase (EC 4.3.2.10); glutaminase (EC 3.5.1.2). Genes: hisH (HNR70_000629, A0A841A7I7)
  5-[(5-phospho-1-deoxy-D-ribulos-1-ylimino)methylamino]-1-(5-phospho-beta-D-ribosyl)imidazole-4-carboxamide + L-glutamine = D-erythro-1-(imidazol-4-yl)glycerol 3-phosphate + 5-amino-1-(5-phospho-beta-D-ribosyl)imidazole-4-carboxamide + L-glutamate + H(+) [RHEA:24793]
  L-glutamine + H2O = L-glutamate + NH4(+) [RHEA:15889]
Step 6 of 9: imidazoleglycerol-phosphate dehydratase (EC 4.2.1.19). Genes: hisB (HNR70_000627, A0A841ACA9)
  D-erythro-1-(imidazol-4-yl)glycerol 3-phosphate = 3-(imidazol-4-yl)-2-oxopropyl phosphate + H2O [RHEA:11040]
Step 7 of 9: histidinol-phosphate transaminase (EC 2.6.1.9). Genes: hisC (HNR70_000626, A0A841AA29)
  L-histidinol phosphate + 2-oxoglutarate = 3-(imidazol-4-yl)-2-oxopropyl phosphate + L-glutamate [RHEA:23744]
Step 8 of 9: histidinol-phosphatase (EC 3.1.3.15). Genes: HNR70_000887 (A0A841AD40)
  L-histidinol phosphate + H2O = L-histidinol + phosphate [RHEA:14465]
Step 9 of 9: histidinol dehydrogenase (EC 1.1.1.23). Genes: hisD (HNR70_000623, A0A841AC43)
  L-histidinol + 2 NAD(+) + H2O = L-histidine + 2 NADH + 3 H(+) [RHEA:20641]
